Pathway: Histidine metabolism - Janthinobacterium rivuli
KEGG pathway jri00340
Organism: Janthinobacterium rivuli (Prokaryotes > Bacteria > Betaproteobacteria > Janthinobacterium)
Projected from a reference pathway through KEGG orthologs, so not all of it need apply to this organism.
Class: Metabolism > Amino acid metabolism

Histidine biosynthesis, PRPP => histidine (module M00026, complete in this genome):
Step 1: 5-Phospho-alpha-D-ribose 1-diphosphate <=> 1-(5-Phospho-D-ribosyl)-ATP. 1-(5-Phospho-D-ribosyl)-ATP + Diphosphate <=> ATP + 5-Phospho-alpha-D-ribose 1-diphosphate (R01071, EC 2.4.2.17). Catalysed by ATP phosphoribosyltransferase: hisG (P9875_00595); ATP phosphoribosyltransferase regulatory subunit: P9875_21930.
Step 2: 1-(5-Phospho-D-ribosyl)-ATP => Phosphoribosyl-AMP. 1-(5-Phospho-D-ribosyl)-ATP + H2O <=> Phosphoribosyl-AMP + Diphosphate (R04035, EC 3.6.1.31). Catalysed by phosphoribosyl-ATP pyrophosphohydrolase: P9875_00550.
Step 3: Phosphoribosyl-AMP => 5-(5-Phospho-D-ribosylaminoformimino)-1-(5-phosphoribosyl)-imidazole-4-carboxamide. Phosphoribosyl-AMP + H2O <=> 5-(5-Phospho-D-ribosylaminoformimino)-1-(5-phosphoribosyl)-imidazole-4-carboxamide (R04037, EC 3.5.4.19). Catalysed by phosphoribosyl-AMP cyclohydrolase: hisI (P9875_00555).
Step 4: 5-(5-Phospho-D-ribosylaminoformimino)-1-(5-phosphoribosyl)-imidazole-4-carboxamide <=> N-(5'-Phospho-D-1'-ribulosylformimino)-5-amino-1-(5''-phospho-D-ribosyl)-4-imidazolecarboxamide (R04640, EC 5.3.1.16). Catalysed by phosphoribosylformimino-5-aminoimidazole carboxamide ribotide isomerase: hisA (P9875_00565).
Step 5: N-(5'-Phospho-D-1'-ribulosylformimino)-5-amino-1-(5''-phospho-D-ribosyl)-4-imidazolecarboxamide => D-erythro-1-(Imidazol-4-yl)glycerol 3-phosphate. N-(5'-Phospho-D-1'-ribulosylformimino)-5-amino-1-(5''-phospho-D-ribosyl)-4-imidazolecarboxamide + L-Glutamine <=> D-erythro-1-(Imidazol-4-yl)glycerol 3-phosphate + 1-(5'-Phosphoribosyl)-5-amino-4-imidazolecarboxamide + L-Glutamate (R04558, EC 4.3.2.10). Catalysed by imidazole glycerol-phosphate synthase subunit HisF: hisF (P9875_00560), P9875_25325; imidazole glycerol-phosphate synthase subunit HisH: hisH (P9875_00570), hisH (P9875_25320).
Step 6: D-erythro-1-(Imidazol-4-yl)glycerol 3-phosphate => 3-(Imidazol-4-yl)-2-oxopropyl phosphate. D-erythro-1-(Imidazol-4-yl)glycerol 3-phosphate <=> 3-(Imidazol-4-yl)-2-oxopropyl phosphate + H2O (R03457, EC 4.2.1.19). Catalysed by imidazoleglycerol-phosphate dehydratase: hisB (P9875_00575).
Step 7: 3-(Imidazol-4-yl)-2-oxopropyl phosphate <=> L-Histidinol phosphate. L-Histidinol phosphate + 2-Oxoglutarate <=> 3-(Imidazol-4-yl)-2-oxopropyl phosphate + L-Glutamate (R03243, EC 2.6.1.9). Catalysed by histidinol-phosphate aminotransferase: hisC (P9875_00580), hisC (P9875_08110), hisC (P9875_10720).
Step 8: L-Histidinol phosphate => L-Histidinol. L-Histidinol phosphate + H2O <=> L-Histidinol + Orthophosphate (R03013, EC 3.1.3.15). Catalysed by histidinol-phosphatase: P9875_27425.
Step 9: L-Histidinol => L-Histidinal. L-Histidinol + NAD+ <=> L-Histidinal + NADH + H+ (R03012, EC 1.1.1.23). Catalysed by histidinol dehydrogenase: hisD (P9875_00590).
Step 10: L-Histidinal => L-Histidine. L-Histidinal + H2O + NAD+ <=> L-Histidine + NADH + H+ (R01163, EC 1.1.1.23). Catalysed by histidinol dehydrogenase: hisD.

Histidine degradation, histidine => N-formiminoglutamate => glutamate (module M00045, complete in this genome):
Step 1: L-Histidine => Urocanate. L-Histidine <=> Urocanate + Ammonia (R01168, EC 4.3.1.3). Catalysed by histidine ammonia-lyase: P9875_22475, hutH (P9875_26945).
Step 2: Urocanate => 4-Imidazolone-5-propanoate. 4-Imidazolone-5-propanoate <=> Urocanate + H2O (R02914, EC 4.2.1.49). Catalysed by urocanate hydratase: P9875_26950.
Step 3: 4-Imidazolone-5-propanoate => N-Formimino-L-glutamate. 4-Imidazolone-5-propanoate + H2O <=> N-Formimino-L-glutamate (R02288, EC 3.5.2.7). Catalysed by imidazolonepropionase: hutI (P9875_26925).
Step 4: N-Formimino-L-glutamate => N-Formyl-L-glutamate. N-Formimino-L-glutamate + H2O <=> N-Formyl-L-glutamate + Ammonia (R02286, EC 3.5.3.13). Catalysed by formimidoylglutamate deiminase: P9875_26935.
Step 5: N-Formyl-L-glutamate => L-Glutamate. N-Formyl-L-glutamate + H2O <=> Formate + L-Glutamate (R00525, EC 3.5.1.68). Catalysed by N-formylglutamate deformylase: hutG (P9875_26940).

Further reactions:
L-Glutamate + L-Cysteine => gamma-L-Glutamyl-L-cysteine. ATP + L-Glutamate + L-Cysteine <=> ADP + Orthophosphate + gamma-L-Glutamyl-L-cysteine (R00894, EC 6.3.2.2). Catalysed by glutamate---cysteine ligase: gshA (P9875_02035), gshA (P9875_04630).
L-Histidine => Hercynine. L-Histidine + 3 S-Adenosyl-L-methionine + H+ <=> Hercynine + 3 S-Adenosyl-L-homocysteine (R01169, EC 2.1.1.44). Catalysed by L-histidine Nalpha-methyltransferase: egtD (P9875_12760).
Imidazole-4-acetaldehyde => Imidazole-4-acetate. Imidazole-4-acetaldehyde + NAD+ + H2O <=> Imidazole-4-acetate + NADH + H+ (R04065, EC 1.2.1.3). Catalysed by aldehyde dehydrogenase (NAD+): P9875_06185.

Modules complete in this genome:
Histidine biosynthesis, PRPP => histidine (M00026)
Histidine degradation, histidine => N-formiminoglutamate => glutamate (M00045)
